# Protein homeostasis > ubiquitin-proteasome system > ubiquitin-fold protein deconjugation > ubiquitin deconjugation > UBP deubiquitinase activities > deubiquitinase (UBP5/8-11)

Organism: Oryza sativa Japonica Group
Source: MapMan bin assignment (MapMan store resource 541)

Genes assigned to this bin (4):
LOC4342448, LOC4348153, LOC4352817, LOC_Os11g28365

Identifier: 19.2.3.1.1.3
Parent bin: Protein homeostasis > ubiquitin-proteasome system > ubiquitin-fold protein deconjugation > ubiquitin deconjugation > UBP deubiquitinase activities
